One subsystem of 722731.3 (emmamglass/ProbioticsAndWomensHealth), a genome-scale metabolic model of Mycobacterium shigaense: 23 reactions and 35 genes.
The model file names no subsystems; reactions are grouped by the subsystem or pathway that their identifiers have in BiGG, VMH, KEGG or MetaCyc, so a group may be only a fragment of its pathway.
The model names genes by KEGG entries, such as mshg:MSG_01749. These are probably homologs, not this organism's own genes.

reaction | equation | compartment | EC | gene rule | PMID
L-Alanine:NAD+ oxidoreductase (deaminating) | L-Alanine + H2O + NAD <=> NADH + NH3 + Pyruvate + H+ | cytosol | 1.4.1.1 | mshg:MSG_01749 | -
ALT | 2-Oxoglutarate + L-Alanine <=> Pyruvate + L-Glutamate | cytosol | 2.6.1.2 | mshg:MSG_00541 | -
Glutamate-Ammonia Ligase | ATP + NH3 + L-Glutamate => L-Glutamine + ADP + Phosphate + H+ | cytosol | 6.3.1.2 | mshg:MSG_01422 or mshg:MSG_02436 or mshg:MSG_02022 or mshg:MSG_02664 or mshg:MSG_03123 or mshg:MSG_03115 | -
GLUN | H2O + L-Glutamine => NH3 + L-Glutamate | cytosol | 3.5.1.2, 3.5.1.38, 6.3.5.4 | fsy:FsymDg_3316 or fbt:D770_00825 or mshg:MSG_02068 or haxi:HAALTHF_04080n or mshg:MSG_02067 | -
(S)-1-Pyrroline-5-Carboxylate:Nadp+ Oxidoreductase | 1-Pyrroline-5-carboxylate + 2 H2O + NADP <=> NADPH + L-Glutamate + H+ | cytosol | 1.5.1.12 | geo:Geob_2608 or mshg:MSG_03813 | -
1-Pyrroline-5-Carboxylate Dehydrogenase | 2 H2O + NAD + 1-Pyrroline-5-carboxylate <=> NADH + L-Glutamate + H+ | cytosol | 1.5.1.12 | geo:Geob_2608 or mshg:MSG_03813 | -
GOGAT | NADP + 2 L-Glutamate <=> NADPH + 2-Oxoglutarate + L-Glutamine + H+ | cytosol | 1.4.1.13 | mshg:MSG_04924 or mshg:MSG_04925 or fia:NA23_10135 | -
Glutamate Dehydrogenase 2 | H2O + NADP + L-Glutamate <=> NADPH + NH3 + 2-Oxoglutarate + H+ | cytosol | 1.4.1.3, 1.4.1.4 | mshg:MSG_04924 or mshg:MSG_04925 or fia:NA23_10135 | -
Gaba Transaminase | 2-Oxoglutarate + GABA <=> L-Glutamate + 4-Oxobutanoate | cytosol | 2.6.1.19 | mshg:MSG_01956 | -
Glucosamine--Fructose-6-Phosphate Aminotransferase (Isomerizing) | L-Glutamine + D-fructose-6-phosphate <=> D-Glucosamine phosphate + L-Glutamate | cytosol | 2.6.1.16 | azq:G3580_03590 or mshg:MSG_01004 | -
GLUDC | L-Glutamate + H+ => CO2 + GABA | cytosol | 4.1.1.15 | mshg:MSG_01011 | -
2-oxoglutarate-glutamate aminotransferase | 2-Oxoglutarate + L-Aspartate <=> L-Glutamate + Oxaloacetate | cytosol | 2.6.1.1 | thep:DYI95_001560 | -
L-Glutamate:NAD+ oxidoreductase (deaminating) | H2O + NAD + L-Glutamate <=> NADH + NH3 + 2-Oxoglutarate + H+ | cytosol | 1.4.1.2, 1.4.1.3, 1.4.1.4 | mshg:MSG_03481 | -
2-Oxoglutaramate amidohydrolase | 2-Oxoglutaramate + H2O <=> NH3 + 2-Oxoglutarate | cytosol | 3.5.1.-, 3.5.1.111, 3.5.1.3 | mema:MMAB1_0883 | -
2-Oxosuccinamate amidohydrolase | 2-Oxosuccinamate + H2O <=> NH3 + Oxaloacetate | cytosol | 3.5.1.-, 3.5.1.3 | mema:MMAB1_0883 | -
Succinate-Semialdehyde Dehydrogenase (Nad(P)+) | 4-Oxobutanoate + H2O + NADP <=> NADPH + Succinate + 2 H+ | cytosol | 1.2.1.16, 1.2.1.79 | mshg:MSG_00427 | -
Succinate-semialdehyde dehydrogenase | H2O + NAD + 4-Oxobutanoate <=> NADH + Succinate + 2 H+ | cytosol | 1.2.1.16, 1.2.1.24 | mshg:MSG_00427 | -
AS | H2O + ATP + L-Aspartate + L-Glutamine => PPi + AMP + L-Glutamate + 2 H+ + L-Asparagine | cytosol | 6.3.5.4 | mshg:MSG_01008 or mshg:MSG_03094 | -
ASNN | L-Asparagine + H2O => NH3 + L-Aspartate | cytosol | 3.5.1.1, 3.5.1.38 | mshg:MSG_02216 or slau:SLA_1544 | -
ARGSS | Citrulline + ATP + L-Aspartate => PPi + AMP + 2 H+ + L-Argininosuccinate | cytosol | 6.3.4.5 | mshg:MSG_02331 | -
2-(Nomega-L-arginino)succinate arginine-lyase (fumarate-forming) | L-Argininosuccinate <=> L-Arginine + Fumarate | cytosol | 4.3.2.1 | mshg:MSG_02332 or cbol:CGC65_22565 | -
L-Aspartate ammonia-lyase | L-Aspartate <=> NH3 + Fumarate | cytosol | 3.5.1.38, 4.3.1.1 | ial:IALB_2646 | -
L-ASPARTATE-OXIDASE-RXN | H2O + O2 + L-Aspartate => NH3 + H2O2 + Oxaloacetate | cytosol | 1.4.3.16, 1.4.3.2 | mshg:MSG_02252 | -

Genes: mshg:MSG_01422, mshg:MSG_02436, mshg:MSG_02022, mshg:MSG_02664, mshg:MSG_03123, mshg:MSG_03115, mshg:MSG_01749, mshg:MSG_00541, fsy:FsymDg_3316, fbt:D770_00825, mshg:MSG_02068, haxi:HAALTHF_04080n, mshg:MSG_02067, mshg:MSG_02332, cbol:CGC65_22565, mshg:MSG_02216, slau:SLA_1544, mshg:MSG_00427, geo:Geob_2608, mshg:MSG_03813, mshg:MSG_04924, mshg:MSG_04925, fia:NA23_10135, azq:G3580_03590, mshg:MSG_01004, mshg:MSG_02331, mshg:MSG_01011, mshg:MSG_01956, ial:IALB_2646, mshg:MSG_02252, mema:MMAB1_0883, thep:DYI95_001560, mshg:MSG_03481, mshg:MSG_01008, mshg:MSG_03094

Subsystem: Alanine, aspartate and glutamate metabolism